Pentose phosphate pathway in Anaerotruncus sp. AT3 (metagenomic species pangenome msp_0297)
Subsystem of Gut microbiome atlas model msp_0297, a genome-scale metabolic model of Anaerotruncus sp. AT3 (metagenomic species pangenome msp_0297). It holds 17 reactions.
The model file names no subsystems; reactions are grouped by the subsystem or pathway that their identifiers have in BiGG, VMH, KEGG or MetaCyc, so a group may be only a fragment of its pathway.

1. ATP:D-ribose 5-phosphotransferase, EC 2.7.1.15
   ATP + D-Ribose -> ADP + ribose-5-phosphate  (cytosol)

2. ATP:D-ribose-5-phosphate pyrophosphotransferase, EC 2.7.6.1
   ATP + ribose-5-phosphate -> AMP + PRPP  (cytosol)

3. D-Ribose-5-phosphate ketol-isomerase, EC 5.3.1.6
   ribose-5-phosphate <-> D-Ribulose5-phosphate  (cytosol)

4. D-Ribulose-5-phosphate 3-epimerase, EC 5.1.3.1
   D-Ribulose5-phosphate <-> D-Xylulose5-phosphate  (cytosol)

5. D-arabino-3-Hexulose 6-phosphate formaldehyde-lyase, EC 4.1.2.-
   Formaldehyde + D-Ribulose5-phosphate -> D-arabino-6-Phospho-hex-3-ulose  (cytosol)

6. D-Ribose 1,5-phosphomutase, EC 5.4.2.2, 5.4.2.7
   Ribose 1-phosphate <-> ribose-5-phosphate  (cytosol)

7. beta-D-Glucose:NAD+ 1-oxoreductase, EC 1.1.1.47
   NAD + beta-D-Glucose <-> NADH + H+ + Gluconolactone  (cytosol)

8. beta-D-Glucose:NADP+ 1-oxoreductase, EC 1.1.1.47
   NADP + beta-D-Glucose <-> NADPH + H+ + Gluconolactone  (cytosol)

9. ATP:2-dehydro-3-deoxy-D-gluconate 6-phosphotransferase, EC 2.7.1.45
   ATP + 2-keto-3-deoxygluconate -> ADP + 2-Keto-3-deoxy-6-phosphogluconate  (cytosol)

10. ATP:D-Gluconate 6-phosphotransferase, EC 2.7.1.12
   ATP + GLCN -> ADP + 6-Phospho-D-gluconate  (cytosol)

11. beta-D-Glucose-6-phosphate:NADP+ 1-oxoreductase, EC 1.1.1.49
   NADP + beta-D-Glucose 6-phosphate <-> NADPH + H+ + 6-phospho-D-glucono-1-5-lactone  (cytosol)

12. 2-Deoxy-D-ribose 1-phosphate 1,5-phosphomutase, EC 5.4.2.7
   deoxyribose-1-phosphate <-> deoxyribose-5-phosphate  (cytosol)

13. 2-Deoxy-D-ribose-5-phosphate acetaldehyde-lyase, EC 4.1.2.4
   deoxyribose-5-phosphate <-> Acetaldehyde + Glyceraldehyde3-phosphate  (cytosol)

14. Sedoheptulose-7-phosphate:D-glyceraldehyde-3-phosphate, EC 2.2.1.1
   Glyceraldehyde3-phosphate + Sedoheptulose7-phosphate -> ribose-5-phosphate + D-Xylulose5-phosphate  (cytosol)

15. Sedoheptulose-7-phosphate:D-glyceraldehyde-3-phosphate, EC 2.2.1.2
   Glyceraldehyde3-phosphate + Sedoheptulose7-phosphate <-> D-fructose-6-phosphate + D-Erythrose4-phosphate  (cytosol)

16. Deoxyribokinase, EC 2.7.1.15
   ADP + deoxyribose-5-phosphate <-> ATP + Thyminose  (cytosol)

17. glycerate kinase, EC 2.7.1.31
   ATP + Glycerate -> ADP + 2-Phospho-D-glycerate  (cytosol)